One subsystem of EMBL GEMs Kribbia dieselivorans NBRC 106261, a genome-scale metabolic model of Kribbia dieselivorans NBRC 106261: 4 reactions and 3 genes.
The model file names no subsystems; reactions are grouped by the subsystem or pathway that their identifiers have in BiGG, VMH, KEGG or MetaCyc, so a group may be only a fragment of its pathway.

1. Acyl Carrier Protein Synthase, EC 3.6.1.-
   CoA + H2O -> 2 H+ + Pantetheine 4'-phosphate + Adenosine 3',5'-bisphosphate  (cytosol)
   Genes: WP_068399143.1

2. Hydroxymethylpyrimidine kinase (UTP)
   4-Amino-5-hydroxymethyl-2-methylpyrimidine + UTP -> 4-Amino-2-methyl-5-phosphomethylpyrimidine + H+ + UDP  (cytosol)

3. 2C-methyl-D-erythritol 2,4 cyclodiphosphate dehydratase
   2-C-methyl-D-erythritol 2,4-cyclodiphosphate + H+ + Ferredoxin (reduced form 4:2) -> 1-hydroxy-2-methyl-2-(E)-butenyl 4-diphosphate + H2O + Ferredoxin (oxidized form 4:2)  (cytosol)
   Genes: WP_068401442.1

4. Phosphopantothenate-cysteine ligase, EC 6.3.2.5
   D-4'-Phosphopantothenate + CTP + L-Cysteine -> N-((R)-4-Phosphopantothenoyl)-L-cysteine + CDP + H+ + Phosphate  (cytosol)
   Genes: WP_068400907.1

Subsystem: Vitamins and Cofactor Biosynthesis